A KEGG organism pathway
Organism: Uloborus diversus (Eukaryotes > Animals > other Arthropods > Chelicerates)
Genes are placed on KEGG's reference pathway by orthology. The organism may not use every step.
Only part of this genome's gene assignments is listed here.

Reactions:
- Sulfate <=> Adenylyl sulfate. ATP + Sulfate <=> Diphosphate + Adenylyl sulfate (R00529, EC 2.7.7.4). Catalysed by 3'-phosphoadenosine 5'-phosphosulfate synthase: Papss (129235124).
- Adenylyl sulfate => 3'-Phosphoadenylyl sulfate. ATP + Adenylyl sulfate <=> ADP + 3'-Phosphoadenylyl sulfate (R00509, EC 2.7.1.25). Catalysed by 3'-phosphoadenosine 5'-phosphosulfate synthase: Papss.
- 3'-Phosphoadenylyl sulfate => Adenylyl sulfate. 3'-Phosphoadenylyl sulfate + H2O <=> Adenylyl sulfate + Orthophosphate (R00508, EC 3.1.3.7). Catalysed by 3'(2'), 5'-bisphosphate nucleotidase: 129230790; Golgi-resident PAP phosphatase: 129233173, 129233272.
- Hydrogen sulfide => S-Sulfanylglutathione. Hydrogen sulfide + Glutathione + Quinone <=> S-Sulfanylglutathione + Hydroquinone (R11929, EC 1.8.5.8). Catalysed by eukaryotic sulfide quinone oxidoreductase: Sqor (129235163).
- S-Sulfanylglutathione => Sulfite. S-Sulfanylglutathione + Oxygen + H2O <=> Glutathione + Sulfite (R08678, EC 1.13.11.18). Catalysed by sulfur dioxygenase: 129228289.
- Methanethiol => Hydrogen sulfide. Methanethiol + Oxygen + H2O <=> Hydrogen sulfide + Formaldehyde + Hydrogen peroxide (R01851, EC 1.8.3.4). Catalysed by methanethiol oxidase: 129216927.

Name of this pathway: Sulfur metabolism - Uloborus diversus
KEGG pathway udv00920
Class: Metabolism > Energy metabolism
